# Galactose metabolism - Vreelandella neptunia ATCC BAA-805
KEGG pathway hnp00052
Organism: Vreelandella neptunia ATCC BAA-805 (Prokaryotes > Bacteria > other Gammaproteobacteria > Vreelandella)
Projected from a reference pathway through KEGG orthologs, so not all of it need apply to this organism.
Class: Metabolism > Carbohydrate metabolism

## Galactonate degradation, De Ley-Doudoroff pathway, galactonate => glycerate-3P (module M00552, complete in this genome)
(1) D-Galactonate => 2-Dehydro-3-deoxy-D-galactonate. D-Galactonate <=> 2-Dehydro-3-deoxy-D-galactonate + H2O (R03033, EC 4.2.1.6). Catalysed by galactonate dehydratase: dgoD (SR894_11920).
(2) 2-Dehydro-3-deoxy-D-galactonate => 2-Dehydro-3-deoxy-6-phospho-D-galactonate. ATP + 2-Dehydro-3-deoxy-D-galactonate <=> ADP + 2-Dehydro-3-deoxy-6-phospho-D-galactonate (R03387, EC 2.7.1.58). Catalysed by 2-dehydro-3-deoxygalactonokinase: SR894_11925.
(3) 2-Dehydro-3-deoxy-6-phospho-D-galactonate => D-Glyceraldehyde 3-phosphate. 2-Dehydro-3-deoxy-6-phospho-D-galactonate <=> Pyruvate + D-Glyceraldehyde 3-phosphate (R01064, EC 4.1.2.21). Catalysed by 2-dehydro-3-deoxyphosphogalactonate aldolase: SR894_11930.
(4) D-Glyceraldehyde 3-phosphate => 3-Phospho-D-glyceroyl phosphate. D-Glyceraldehyde 3-phosphate + Orthophosphate + NAD+ <=> 3-Phospho-D-glyceroyl phosphate + NADH + H+ (R01061, EC 1.2.1.12). Catalysed by glyceraldehyde 3-phosphate dehydrogenase (phosphorylating): SR894_11250, gap (SR894_12060).
(5) 3-Phospho-D-glyceroyl phosphate => 3-Phospho-D-glycerate. ATP + 3-Phospho-D-glycerate <=> ADP + 3-Phospho-D-glyceroyl phosphate (R01512, EC 2.7.2.3). Catalysed by phosphoglycerate kinase: SR894_22805.

## Further reactions
- D-Galactose <=> alpha-D-Galactose (R10619, EC 5.1.3.3). Catalysed by aldose 1-epimerase: SR894_17575.
- Galactitol => D-Tagatose. Galactitol + NAD+ <=> D-Tagatose + NADH + H+ (R02928, EC 1.1.1.16). Catalysed by galactitol 2-dehydrogenase / sorbitol dehydrogenase: SR894_05230.
- D-Tagatose 6-phosphate <=> D-Tagatose 1,6-bisphosphate. D-Tagatose 6-phosphate + ATP <=> D-Tagatose 1,6-bisphosphate + ADP (R03236, EC 2.7.1.11). Catalysed by ATP-dependent phosphofructokinase / diphosphate-dependent phosphofructokinase: SR894_11165.
- D-Galactose => D-Galactono-1,4-lactone. D-Galactose + NAD+ <=> D-Galactono-1,4-lactone + NADH + H+ (R01094, EC 1.1.1.48). Catalysed by D-galactose 1-dehydrogenase: SR894_17615.
- D-Galactose => D-Galactono-1,4-lactone. D-Galactose + NADP+ <=> D-Galactono-1,4-lactone + NADPH + H+ (R01097, EC 1.1.1.48). Catalysed by D-galactose 1-dehydrogenase: SR894_17615.
- alpha-D-Glucose <=> alpha-D-Glucose 6-phosphate. ATP + alpha-D-Glucose <=> ADP + alpha-D-Glucose 6-phosphate (R01786, EC 2.7.1.2). Catalysed by glucokinase: glk (SR894_11900).
- Sucrose => D-Glucose + D-Fructose. Sucrose + H2O <=> D-Fructose + D-Glucose (R00801, EC 3.2.1.20). Catalysed by alpha-glucosidase: SR894_04180, SR894_12015, SR894_12045.
- D-Glucose 1-phosphate <=> UDP-glucose. UTP + D-Glucose 1-phosphate <=> Diphosphate + UDP-glucose (R00289, EC 2.7.7.9). Catalysed by UTP--glucose-1-phosphate uridylyltransferase: galU (SR894_10380).
- D-Glucose 1-phosphate <=> alpha-D-Glucose 6-phosphate (R00959, EC 5.4.2.2). Catalysed by phosphoglucomutase: pgm (SR894_06555); phosphomannomutase / phosphoglucomutase: SR894_01960.

## Modules complete in this genome
- Galactonate degradation, De Ley-Doudoroff pathway, galactonate => glycerate-3P (M00552)
